AGORA2 Clostridium sticklandii DSM 519: Stickland reaction
Organism: Clostridium sticklandii DSM 519
5 reactions.

- glycine betaine + 2 H+ + NADH + phosphate → Acetyl phosphate + H2O + NAD+ + trimethylamine in the cytosol. Betaine reductase (EC 1.21.4.4), no gene assigned.
- Glycine + 2 H+ + NADH + phosphate → Acetyl phosphate + H2O + NAD+ + Ammonium in the cytosol. Glycine reductase (EC 1.21.4.2), no gene assigned.
- 3-methyl-2-oxopentanoate + H2O + NAD+ → 2-methylbutyrate + CO2 + H+ + NADH in the cytosol. L-isoleucine Stickland reaction, second step, no gene assigned.
- 4-methyl-2-oxopentanoate + H2O + NAD+ → CO2 + H+ + Isovalerate, 3-Methylbutanoate + NADH in the cytosol. L-leucine Stickland reaction, second step, no gene assigned.
- 3-methyl-2-oxobutanoate + H2O + NAD+ → CO2 + H+ + Isobutyrate, 2-Methylpropanoate + NADH in the cytosol. L-valine Stickland reaction, second step, no gene assigned.